A KEGG organism pathway
Organism: Miniopterus natalensis (Natal long-fingered bat) (Eukaryotes > Animals > Mammals > Chiroptera)
The steps and any description are KEGG's general ones. This genome's genes are matched to them by orthology.

Interactions and regulation (reference wiring, genes placed by orthology)
Key: -> activation, -| inhibition, => induced expression, =| repressed expression, --- binding, -+- dissociation, ..> indirect effect, -/- lost interaction, ... state change.
Cyanocobalamin/Methylcobalamin/Cobamide coenzyme --- the complex of CBLIF + CUBN
CBLIF --- Cyanocobalamin/Methylcobalamin/Cobamide coenzyme
CBLIF -+- Cyanocobalamin/Methylcobalamin/Cobamide coenzyme
Cyanocobalamin/Methylcobalamin/Cobamide coenzyme --- MMACHC
TCN2 --- Cyanocobalamin/Methylcobalamin/Cobamide coenzyme
Retinol --- RBP2

Genes
LRAT (107525620): lecithin retinol acyltransferase [K00678; EC 2.3.1.135]
BTD (107542412): biotinidase [K01435; EC 3.5.1.12]
ABCC1 (107524383): multidrug resistance-associated protein 1 [K05665; EC 7.6.2.3]
ABCD4 (107533488): ATP-binding cassette sub-family D member 4 isoform X1 [K05678; EC 7.6.2.8]
APOA1 (107530785): apolipoprotein A-I [K08757]
APOA4 (107530787): apolipoprotein A-IV [K08760]
AWAT2 (107532905): LOW QUALITY PROTEIN: acyl-CoA wax alcohol acyltransferase 2 [K11156; EC 2.3.1.75, 2.3.1.76]
SCARB1 (107529684): scavenger receptor class B member 1 [K13885]
PNLIP (107536436): pancreatic triacylglycerol lipase [K14073; EC 3.1.1.3]
SLC5A6 (107534369): solute carrier family 5 (sodium-dependent multivitamin transporter), member 6 [K14386]
APOB (107546375): apolipoprotein B-100 [K14462]
FOLH1 (107532373): putative N-acetylated-alpha-linked acidic dipeptidase [K14592; EC 3.4.17.21]
SLC19A1 (107543059): solute carrier family 19 (folate transporter), member 1 [K14609]
SLC19A3 (107525528): solute carrier family 19 (thiamine transporter), member 2/3 [K14610]
SLC19A2 (107529087): solute carrier family 19 (thiamine transporter), member 2/3 [K14610]
SLC23A1 (107530106): solute carrier family 23 (nucleobase transporter), member 1 [K14611]
107544528: solute carrier family 23 (nucleobase transporter), member 1 [K14611]
SLC46A1 (107528773): MFS transporter, PCFT/HCP family, solute carrier family 46 (folate transporter), member 1 [K14613]
CBLIF (107527652): gastric intrinsic factor [K14615]
CUBN (107537254): cubilin [K14616]
LMBRD1 (107523876): LMBR1 domain-containing protein 1 [K14617]
MMACHC (107526768): methylmalonic aciduria and homocystinuria type C protein [K14618; EC 1.16.1.6, 2.5.1.151]
TCN2 (107526185): transcobalamin-2 [K14619]
SLC52A3 (107527748): riboflavin transporter 2 [K14620]
PLB1 (107534832): phospholipase B1, membrane-associated [K14621; EC 3.1.1.4, 3.1.1.5]
RBP2 (107532617): retinol binding protein 2 [K14622]

The pathway described above: Vitamin digestion and absorption - Miniopterus natalensis (Natal long-fingered bat)
KEGG pathway mna04977
Class: Organismal Systems > Digestive system

Vitamins are a diverse and chemically unrelated group of organic substances that share a common feature of being essential for normal health and well-being. They catalyze numerous biochemical reactions. Because humans and other mammals cannot synthesize these compounds (except for some synthesis of niacin), they must obtain them from exogenous sources via intestinal absorption. Vitamins are classified based on their solubility in water or fat. Most of the water-soluble vitamins are transported across the small intestinal membrane by carrier-mediated mechanisms, but vitamin B12, cobalamin, is transported by a receptor-mediated mechanism. Intestinal absorption of fat-soluble vitamins requires all of the processes needed for fat absorption. After digestion, these vitamins and the products of pancreatic hydrolysis of triglycerides (TG) are emulsified by bile salts to form mixed micelles which are taken up by intestinal enterocytes and incorporated into chylomicrons (CM). CM are then secreted into the lymphatic system, and finally moves into the plasma.
